L-lysine biosynthesis via DAP pathway in Haloplanus salinarum

Class: Amino-acid biosynthesis. Proteins placed by automatic annotation (unreviewed entries).

Sub-pathway: (S)-tetrahydrodipicolinate from L-aspartate
Step 1 of 4: aspartate kinase (EC 2.7.2.4). Genes: EI982_12500 (A0A6B9F7V3)
  L-aspartate + ATP = 4-phospho-L-aspartate + ADP [RHEA:23776]
Step 3 of 4: 4-hydroxy-tetrahydrodipicolinate synthase (EC 4.3.3.7). Genes: dapA (EI982_04265, A0A6B9FCT2)
  L-aspartate 4-semialdehyde + pyruvate = (2S,4S)-4-hydroxy-2,3,4,5-tetrahydrodipicolinate + H2O + H(+) [RHEA:34171]
Step 4 of 4: 4-hydroxy-tetrahydrodipicolinate reductase (EC 1.17.1.8). Genes: dapB (EI982_04260, A0A6B9FDG8)
  (S)-2,3,4,5-tetrahydrodipicolinate + NAD(+) + H2O = (2S,4S)-4-hydroxy-2,3,4,5-tetrahydrodipicolinate + NADH + H(+) [RHEA:35323]
  (S)-2,3,4,5-tetrahydrodipicolinate + NADP(+) + H2O = (2S,4S)-4-hydroxy-2,3,4,5-tetrahydrodipicolinate + NADPH + H(+) [RHEA:35331]

Sub-pathway: DL-2,6-diaminopimelate from LL-2,6-diaminopimelate
Step 1 of 1: diaminopimelate epimerase (EC 5.1.1.7). Genes: dapF (EI982_04245, A0A6B9F1C5)
  (2S,6S)-2,6-diaminopimelate = meso-2,6-diaminopimelate [RHEA:15393]

Sub-pathway: L-lysine from DL-2,6-diaminopimelate
Step 1 of 1: diaminopimelate decarboxylase (EC 4.1.1.20). Genes: lysA (EI982_04250, A0A6B9F6L0)
  meso-2,6-diaminopimelate + H(+) = L-lysine + CO2 [RHEA:15101]
